Organism: Idiomarina xiamenensis 10-D-4. Proteins placed by automatic annotation (unreviewed entries).

Sub-pathway: glycine from L-serine
Step 1 of 1: glycine hydroxymethyltransferase (EC 2.1.2.1). Genes: glyA (A10D4_09689, K2K8F0)
  (6R)-5,10-methylene-5,6,7,8-tetrahydrofolate + glycine + H2O = (6S)-5,6,7,8-tetrahydrofolate + L-serine [RHEA:15481]

Pathway: glycine biosynthesis (amino-acid biosynthesis) in Idiomarina xiamenensis 10-D-4.
